# Protein biosynthesis > organelle machinery > mitochondrial ribosome > small ribosomal subunit proteome > component mtRPS9

Organism: Marchantia polymorpha
Source: MapMan bin assignment (PLAZA 5.0)

Genes assigned to this bin (1):
- Mapoly0187s0001

Identifier: 17.7.1.2.7
Parent bin: Protein biosynthesis > organelle machinery > mitochondrial ribosome > small ribosomal subunit proteome
